Pathway: Butanoate metabolism - Deinococcus peraridilitoris
KEGG pathway dpd00650
Organism: Deinococcus peraridilitoris (Prokaryotes > Bacteria > Deinococcota > Deinococcus)
The steps and any description are KEGG's general ones. This genome's genes are matched to them by orthology.
Only part of this genome's gene assignments is listed here.
Class: Metabolism > Carbohydrate metabolism

GABA (gamma-Aminobutyrate) shunt (module M00027, partly present):
Step 1: L-Glutamate => 4-Aminobutanoate. Reaction R00261.
Step 2: 4-Aminobutanoate <=> Succinate semialdehyde. 4-Aminobutanoate + 2-Oxoglutarate <=> Succinate semialdehyde + L-Glutamate (R01648, EC 2.6.1.19). Catalysed by 4-aminobutyrate aminotransferase: Deipe_3653.
Step 3: Succinate semialdehyde => Succinate. Succinate semialdehyde + NAD+ + H2O <=> Succinate + NADH + H+ (R00713, EC 1.2.1.16). Catalysed by succinate-semialdehyde dehydrogenase / glutarate-semialdehyde dehydrogenase: Deipe_3925. Alternatively: Succinate semialdehyde + NADP+ + H2O <=> Succinate + NADPH + H+ (R00714, EC 1.2.1.16, 1.2.1.79). Catalysed by succinate-semialdehyde dehydrogenase / glutarate-semialdehyde dehydrogenase: Deipe_3925.

Further reactions:
  Acetyl-CoA <=> Acetoacetyl-CoA. 2 Acetyl-CoA <=> CoA + Acetoacetyl-CoA (R00238, EC 2.3.1.9). Catalysed by acetyl-CoA C-acetyltransferase: Deipe_0179, Deipe_1203.
  Acetoacetate <=> (R)-3-Hydroxybutanoate. (R)-3-Hydroxybutanoate + NAD+ <=> Acetoacetate + NADH + H+ (R01361, EC 1.1.1.30). Catalysed by 3-hydroxybutyrate dehydrogenase: Deipe_2010.
  Succinate <=> Fumarate. Quinone + Succinate <=> Hydroquinone + Fumarate (R02164, EC 1.3.5.1). Catalysed by succinate dehydrogenase flavoprotein subunit: Deipe_2855.
  (R)-Malate <=> Pyruvate. (R)-Malate + NAD+ <=> Pyruvate + CO2 + NADH + H+ (R00215, EC 1.1.1.83). Catalysed by tartrate dehydrogenase/decarboxylase / D-malate dehydrogenase: Deipe_0861.
  Butanoic acid <=> Butanoylphosphate. ATP + Butanoic acid <=> ADP + Butanoylphosphate (R01688, EC 2.7.2.7). Catalysed by butyrate kinase: Deipe_0328.
